Longevity regulating pathway - Alexandromys fortis (reed vole)
KEGG pathway mfot04211
Organism: Alexandromys fortis (reed vole) (Eukaryotes > Animals > Mammals > Rodents)
Projected from a reference pathway through KEGG orthologs, so not all of it need apply to this organism.
Class: Organismal Systems > Aging

Regulation of longevity depends on genetic and environmental factors. Caloric restriction (CR), that is limiting food intake, is recognized in mammals as the best characterized and most reproducible strategy for extending lifespan. Four pathways have been implicated in mediating the CR effect. These are the insulin like growth factor (IGF-1)/insulin signaling pathway, the sirtuin pathway, the adenosine monophosphate (AMP) activated protein kinase (AMPK) pathway and the target of rapamycin (TOR) pathway. The collective response of these pathways to CR is believed to promote cellular fitness and ultimately longevity via activation of autophagy, stress defense mechanisms, and survival pathways while attenuating proinflammatory mediators and cellular growth. Furthermore, there is evidence supporting that life span extension can be achieved with pharmacologic agents that mimic the effects of caloric restriction, such as rapamycin, via mTOR signaling blockade, resveratrol, by activating SIRT1 activity, and metformin, which seems to be a robust stimulator of AMPK activity. As an aging suppressor, Klotho is an important molecule in aging processes and its overexpression results in longevity.

Interactions and regulation (reference wiring, genes placed by orthology)
  Kl inhibits Insr and Irs1 group (Irs1, Irs2, Irs4, 126493980 [IRS3]).
  Insr activates Irs1 group.
  Irs1 group activates Pik3ca group (Pik3ca, Pik3cb, Pik3cd, Pik3r2, Pik3r3, Pik3r1).
  Pik3ca group activates Phosphatidylinositol-3,4,5-trisphosphate.
  Phosphatidylinositol-3,4,5-trisphosphate activates Akt2/Akt3/Akt1.
  Akt2/Akt3/Akt1 activates Adcy1 group (Adcy1, Adcy2, Adcy3, Adcy4, Adcy5, Adcy6, Adcy7, Adcy8, Adcy9).
  Akt2/Akt3/Akt1 activates Mtor/Rptor/Akt1s1 by phosphorylation.
  Akt2/Akt3/Akt1 inhibits the complex of Tsc2 + Tsc1.
  Akt2/Akt3/Akt1 inhibits Foxo1/Foxo3 by phosphorylation.
  Adcy1 group activates 3',5'-Cyclic AMP.
  3',5'-Cyclic AMP activates Prkaca/Prkacb/126512697 [PKA].
  Prkaca/Prkacb/126512697 [PKA] inhibits Foxo1/Foxo3 by phosphorylation.
  Prkaca/Prkacb/126512697 [PKA] induces expression of Ehmt2/Ehmt1.
  Foxo1/Foxo3 induces expression of Sod2, Cat and Atg5.
  The complex of Tsc2 + Tsc1 inhibits Rheb.
  Rheb activates Mtor/Rptor/Akt1s1.
  Mtor/Rptor/Akt1s1 activates Rps6kb1/Rps6kb2 by phosphorylation.
  Mtor/Rptor/Akt1s1 inhibits the complex of Ulk1 + Rb1cc1 + Atg13 + Atg101 and Eif4ebp1/126494804 [EIF4EBP1] by phosphorylation.
  Eif4ebp1/126494804 [EIF4EBP1] inhibits Eif4e group (Eif4e, Eif4e2, Eif4e1b, 126503473 [EIF4E], 126508708 [EIF4E]).
  Ins activates Insr.
  Igf1 activates Igf1r.
  Igf1r activates Hras/Kras/Nras.
  Hras/Kras/Nras activates Pik3ca group.
  Kl inhibits Igf1r.
  Sirolimus activates Mtor/Rptor/Akt1s1.
  Adipoq activates Adipor1/Adipor2/126488530 [ADIPOR].
  Adipor1/Adipor2/126488530 [ADIPOR] activates Appl1.
  Appl1 activates Calcium cation.
  Calcium cation activates Camkk2.
  Camkk2 activates Prkaa2 group (Prkaa2, Prkaa1, Prkab2, Prkab1, Prkag2, Prkag3, Prkag1) and Camk4 by phosphorylation.
  Prkaa2 group activates the complex of Tsc2 + Tsc1 by phosphorylation.
  Prkaa2 group activates NAD+.
  Prkaa2 group inhibits Mtor/Rptor/Akt1s1.
  Prkaa2 group activates Foxo1/Foxo3.
  NAD+ activates Sirt1.
  Sirt1 activates Ppargc1a and Foxo1/Foxo3.
  Sirt1 inhibits Bax, Tp53, Nfkb1/Rela and Pparg.
  Camk4 indirectly induces expression of Ppargc1a.
  Metformin indirectly activates Prkaa2 group.
  Metformin indirectly inhibits Mtor/Rptor/Akt1s1.
  AMP indirectly activates Stk11.
  Stk11 activates Prkaa2 group by phosphorylation.
  Tp53 induces expression of Sesn2.
  Sesn2 activates Prkaa2 group.
  Resveratrol indirectly activates Sirt1.

Genes
  Pik3ca (126499173): phosphatidylinositol 4,5-bisphosphate 3-kinase catalytic subunit alpha isoform [K00922; EC 2.7.1.153]
  Pik3cb (126499912): phosphatidylinositol 4,5-bisphosphate 3-kinase catalytic subunit beta isoform isoform X1 [K00922; EC 2.7.1.153]
  Pik3cd (126508229): phosphatidylinositol 4,5-bisphosphate 3-kinase catalytic subunit delta isoform isoform X1 [K00922; EC 2.7.1.153]
  Bax (126488161): apoptosis regulator BAX [K02159]
  Nfkb1 (126502367): nuclear factor NF-kappa-B p105 subunit [K02580]
  Pik3r2 (126491758): phosphatidylinositol 3-kinase regulatory subunit beta [K02649]
  Pik3r3 (126494148): phosphatidylinositol 3-kinase regulatory subunit gamma [K02649]
  Pik3r1 (126512534): phosphatidylinositol 3-kinase regulatory subunit alpha isoform X1 [K02649]
  Hras (126498807): GTPase HRas [K02833]
  Eif4e (126488349): translation initiation factor 4E [K03259]
  Eif4e2 (126489094): translation initiation factor 4E [K03259]
  Eif4e1b (126502870): translation initiation factor 4E [K03259]
  126503473: translation initiation factor 4E [K03259]
  126508708: translation initiation factor 4E [K03259]
  Cat (126504612): catalase [K03781; EC 1.11.1.6]
  Prkaca (126487741): cAMP-dependent protein kinase catalytic subunit alpha [K04345; EC 2.7.11.11]
  Prkacb (126512376): cAMP-dependent protein kinase catalytic subunit beta isoform X1 [K04345; EC 2.7.11.11]
  126512697: cAMP-dependent protein kinase catalytic subunit alpha-like [K04345; EC 2.7.11.11]
  Atf4 (126515727): cyclic AMP-dependent transcription factor ATF-4 [K04374]
  Atf2 (126487367): cyclic AMP-dependent transcription factor ATF-2 isoform X1 [K04450]
  Tp53 (126513928): cellular tumor antigen p53 isoform X1 [K04451]
  Akt2 (126492538): RAC-beta serine/threonine-protein kinase [K04456; EC 2.7.11.1]
  Akt3 (126502126): RAC-gamma serine/threonine-protein kinase isoform X1 [K04456; EC 2.7.11.1]
  Akt1 (126509082): RAC-alpha serine/threonine-protein kinase [K04456; EC 2.7.11.1]
  Ins (126498130): insulin [K04526]
  Insr (126491593): insulin receptor isoform X1 [K04527; EC 2.7.10.1]
  Sod2 (126497614): superoxide dismutase [Mn], mitochondrial [K04564; EC 1.15.1.1]
  Rps6kb1 (126486986): ribosomal protein S6 kinase beta-1 isoform X1 [K04688; EC 2.7.11.1]
  Rps6kb2 (126498514): ribosomal protein S6 kinase beta-2 isoform X1 [K04688; EC 2.7.11.1]
  Rela (126498562): transcription factor p65 isoform X1 [K04735]
  Igf1r (126505922): insulin-like growth factor 1 receptor [K05087; EC 2.7.10.1]
  Igf1 (126503857): insulin-like growth factor I isoform X1 [K05459]
  Camk4 (126497098): calcium/calmodulin-dependent protein kinase type IV [K05869; EC 2.7.11.17]
  Creb1 (126508777): cyclic AMP-responsive element-binding protein 1 isoform X1 [K05870]
  Irs2 (126498321): insulin receptor substrate 2 [K07187]
  Prkaa2 (126498016): 5'-AMP-activated protein kinase catalytic subunit alpha-2 isoform X1 [K07198; EC 2.7.11.31]
  Prkaa1 (126499666): 5'-AMP-activated protein kinase catalytic subunit alpha-1 isoform X1 [K07198; EC 2.7.11.31]
  Prkab2 (126490093): 5'-AMP-activated protein kinase subunit beta-2 isoform X1 [K07199]
  Prkab1 (126511686): 5'-AMP-activated protein kinase subunit beta-1 [K07199]
  Prkag2 (126489412): 5'-AMP-activated protein kinase subunit gamma-2 isoform X1 [K07200]
  Prkag3 (126492941): 5'-AMP-activated protein kinase subunit gamma-3 [K07200]
  Prkag1 (126493763): 5'-AMP-activated protein kinase subunit gamma-1 [K07200]
  Foxo1 (126499179): forkhead box protein O1 [K07201]
  Ppargc1a (126506240): peroxisome proliferator-activated receptor gamma coactivator 1-alpha [K07202]
  Mtor (126508140): serine/threonine-protein kinase mTOR [K07203; EC 2.7.11.1]
  Rptor (126500392): regulatory-associated protein of mTOR isoform X1 [K07204]
  126494804: eukaryotic translation initiation factor 4E binding protein 1 [K07205]
  Eif4ebp1 (126504454): eukaryotic translation initiation factor 4E binding protein 1 [K07205]
  Tsc1 (126509247): tuberous sclerosis 1 [K07206]
  Tsc2 (126498654): tuberous sclerosis 2 [K07207]
  Rheb (126489429): Ras homolog enriched in brain [K07208]
  Adipoq (126512286): adiponectin [K07296]
  126488530: LOW QUALITY PROTEIN: adiponectin receptor protein 1-like [K07297]
  Adipor1 (126504976): adiponectin receptor protein 1 [K07297]
  Adipor2 (126505442): adiponectin receptor protein 2 [K07297]
  Stk11 (126489360): serine/threonine-protein kinase STK11 isoform X1 [K07298; EC 2.7.11.1]
  Camkk2 (126504174): calcium/calmodulin-dependent protein kinase kinase 2 isoform X1 [K07359; EC 2.7.11.17]
  Kras (126515221): GTPase KRas isoform X1 [K07827]
  Nras (126510868): GTPase NRas [K07828]
  Adcy1 (126500995): adenylate cyclase type 1 [K08041; EC 4.6.1.1]
  Adcy2 (126503179): adenylate cyclase type 2 [K08042; EC 4.6.1.1]
  Adcy3 (126490736): adenylate cyclase type 3 isoform X1 [K08043; EC 4.6.1.1]
  Adcy4 (126490851): adenylate cyclase type 4 isoform X1 [K08044; EC 4.6.1.1]
  Adcy5 (126512151): adenylate cyclase type 5 [K08045; EC 4.6.1.1]
  Adcy6 (126493775): adenylate cyclase type 6 [K08046; EC 4.6.1.1]
  Adcy7 (126487138): adenylate cyclase type 7 isoform X1 [K08047; EC 4.6.1.1]
  Adcy8 (126503596): adenylate cyclase type 8 [K08048; EC 4.6.1.1]
  Adcy9 (126492532): adenylate cyclase type 9 isoform X1 [K08049; EC 4.6.1.1]
  Atg13 (126489797): autophagy-related protein 13 isoform X1 [K08331]
  Atg5 (126489597): autophagy protein 5 isoform X1 [K08339]
  Pparg (126505512): peroxisome proliferator-activated receptor gamma isoform X1 [K08530]
  Appl1 (126511217): DCC-interacting protein 13-alpha [K08733]
  Creb5 (126509567): cyclic AMP-responsive element-binding protein 5 isoform X1 [K09047]
  Creb3l4 (126486506): cyclic AMP-responsive element-binding protein 3-like protein 4 isoform X1 [K09048]
  Creb3l3 (126489302): cyclic AMP-responsive element-binding protein 3-like protein 3 [K09048]
  Creb3l1 (126489793): cyclic AMP-responsive element-binding protein 3-like protein 1 isoform X1 [K09048]
  Creb3l2 (126505257): cyclic AMP-responsive element-binding protein 3-like protein 2 isoform X1 [K09048]
  Creb3 (126509830): cyclic AMP-responsive element-binding protein 3 [K09048]
  Atf6b (126495200): cyclic AMP-dependent transcription factor ATF-6 beta [K09049]
  Foxo3 (126487590): forkhead box protein O3 [K09408]
  Sirt1 (126500845): NAD-dependent protein deacetylase sirtuin-1 isoform X1 [K11411; EC 2.3.1.286]
  Ehmt2 (126495376): histone-lysine N-methyltransferase EHMT2 isoform X1 [K11420; EC 2.1.1.355]
  Ehmt1 (126500209): histone-lysine N-methyltransferase EHMT1 isoform X1 [K11420; EC 2.1.1.355]
  Kl (126513464): klotho [K14756; EC 3.2.1.31]
  Irs1 (126512943): insulin receptor substrate 1 [K16172]
  Akt1s1 (126488194): proline-rich AKT1 substrate 1 isoform X1 [K16184]
  126493980: insulin receptor substrate 3 [K17445]
  Irs4 (126489634): insulin receptor substrate 4 [K17446]
  Rb1cc1 (126514636): RB1-inducible coiled-coil protein 1 [K17589]
  Atg101 (126488799): autophagy-related protein 101 [K19730]
  Sesn2 (126508671): sestrin 2 [K20394]
  Ulk1 (126488524): serine/threonine-protein kinase ULK1 [K21357; EC 2.7.11.1]
